Reactions with no subsystem in Enterococcus faecalis ERR2221346
Subsystem of AGORA2 Enterococcus faecalis ERR2221346, a genome-scale metabolic model of Enterococcus faecalis ERR2221346, version 2.01. It holds 11 reactions and 11 genes.

reaction | equation | compartment | EC | gene rule | PMID
ATPS4: ATP synthase (four protons for one ATP) | ADP [cytosol] + 4 proton [extracellular space] + hydrogenphosphate [cytosol] => ATP [cytosol] + Water [cytosol] + 3 proton [cytosol] | several | 3.6.3.14 | ERR2221346.contigs.RAST.CDS.1437 and ERR2221346.contigs.RAST.CDS.1438 and ERR2221346.contigs.RAST.CDS.1440 and unknown gene and ERR2221346.contigs.RAST.CDS.1439 and unknown genes and ERR2221346.contigs.RAST.CDS.1441 and unknown gene | -
CYTBD: cytochrome oxidase bd (ubiquinol-8: 2 protons) | 2 proton [cytosol] + 0.5 O2 [cytosol] + Ubiquinol-8 [cytosol] => Water [cytosol] + 2 proton [extracellular space] + Ubiquinone-8 [cytosol] | several | 1.10.3.14 | (ERR2221346.contigs.RAST.CDS.2180 and ERR2221346.contigs.RAST.CDS.2179) or unknown genes and ERR2221346.contigs.RAST.CDS.2177 and ERR2221346.contigs.RAST.CDS.2178) | -
FRDO: frdo | Reduced ferredoxin + Nicotinamide adenine dinucleotide phosphate => Oxidized ferredoxin + proton + Nicotinamide adenine dinucleotide phosphate - reduced | cytosol | 1.18.1.2 | - | -
HYD1: hydrogenase (ubiquinone-8: 2 protons) | Hydrogen [cytosol] + 2 proton [cytosol] + Ubiquinone-8 [cytosol] => 2 proton [extracellular space] + Ubiquinol-8 [cytosol] | several | 1.12.99.6 | unknown genes and ERR2221346.contigs.RAST.CDS.2180 and unknown genes | -
NADH5: NADH dehydrogenase (ubiquinone-8 ) | proton + Nicotinamide adenine dinucleotide - reduced + Ubiquinone-8 => Nicotinamide adenine dinucleotide + Ubiquinol-8 | cytosol | 1.6.5.3 | ERR2221346.contigs.RAST.CDS.2174 or ERR2221346.contigs.RAST.CDS.1539 | -
CYTBD2: cytochrome oxidase bd (menaquinol-8: 2 protons) | 2 proton [cytosol] + Menaquinol 8 [cytosol] + 0.5 O2 [cytosol] => Water [cytosol] + 2 proton [extracellular space] + Menaquinone 8 [cytosol] | several | 1.10.3.12 | ERR2221346.contigs.RAST.CDS.2180 or ERR2221346.contigs.RAST.CDS.2179 | -
NADH10: NADH dehydrogenase (menaquinone-8 & 0 protons) | proton + Menaquinone 8 + Nicotinamide adenine dinucleotide - reduced => Menaquinol 8 + Nicotinamide adenine dinucleotide | cytosol | 1.6.5.3 | ERR2221346.contigs.RAST.CDS.2174 or ERR2221346.contigs.RAST.CDS.1539 | -
TMAOR1: Trimethylamine N-oxide reductase (menaquinol 8) | proton + Menaquinol 8 + Trimethylamine N-oxide => Water + Menaquinone 8 + trimethylamine | cytosol | 1.6.6.9 | - | -
bio1 | 0.0030965 10-Formyltetrahydrofolate + 0.0030965 2-Demethylmenaquinone 8 + 0.0030965 5-Methyltetrahydrofolate + 0.0030965 acyl carrier protein + 0.025011 Peptidoglycan polymer (n subunits) + 0.0030965 Adenosylcobalamin + 0.42793 L-alanine + 0.0030965 S-Adenosyl-L-methionine + 0.2467 L-arginine + 0.20083 L-asparagine + 0.20083 L-aspartate + 40.1102 ATP + 0.0030965 calcium(2+) + 0.0030965 Chloride + 0.010648 cardiolipin (tetraoctadecanoyl, n-C18:0) + 0.010648 cardiolipin (14-methyl-hexadecanoyl, anteiso-C17) + 0.010648 cardiolipin (15-methyl-hexadecanoyl, iso-C17) + 0.0030965 Coenzyme A + 0.0030965 Co2+ + 0.084104 CTP + 0.0030965 Cu2+ + 0.076147 L-cysteine + 0.020021 dATP + 0.012025 dCTP + 0.012025 dGTP + DNA replication + 0.020021 dTTP + 0.0030965 Flavin adenine dinucleotide oxidized + 0.0030965 Fe2+ + 0.0030965 Fe3+ + 0.21909 L-glutamine + 0.21909 L-glutamate + 0.50987 Glycine + 0.001806 glycerol teichoic acid (n=45), linked, unsubstituted + 0.001806 glycerol teichoic acid (n=45), linked, D-ala substituted + 0.001806 glycerol teichoic acid (n=45), linked, glucose substituted + 0.0030965 Reduced glutathione + 0.13541 GTP + 35.5403 Water + 0.079264 L-histidine + 0.2418 L-isoleucine + 0.0030965 potassium + 0.37539 L-leucine + 0.28544 L-lysine + 0.1278 L-methionine + 0.0030965 magnesium + 0.0030965 Mn2+ + 0.0030965 Menaquinone 8 + 0.0030965 Nicotinamide adenine dinucleotide + 0.0030965 Nicotinamide adenine dinucleotide phosphate + 0.010648 phosphatidylethanolamine (dioctadecanoyl, n-C18:0) + 0.010648 Phosphatidylethanolamine (14-methyl-hexadecanoyl, anteiso-C17) + 0.010648 Phosphatidylethanolamine (15-methyl-hexadecanoyl, iso-C17) + 0.010648 Phosphatidylglycerol (dioctadecanoyl, n-C18:0) + 0.010648 Phosphatidylglycerol (14-methyl-hexadecanoyl, anteiso-C17) + 0.010648 Phosphatidylglycerol (15-methyl-hexadecanoyl, iso-C17) + 0.15452 L-phenylalanine + 0.0030965 Protoheme + 0.18435 L-proline + Protein biosynthesis + 0.0030965 Putrescine + 0.0030965 Pyridoxal 5-phosphate + 0.0030965 Ubiquinone-8 + 0.0030965 Riboflavin + RNA transcription + 0.17946 L-serine + 0.0030965 Siroheme + 0.0030965 sulfate + 0.0030965 Spermidine + 0.001885 minor teichoic acid (acetylgalactosamine glucose phosphate, n=30) + 0.0030965 5,6,7,8-Tetrahydrofolate + 0.0030965 Thiamine diphosphate + 0.21107 L-threonine + 0.047202 L-tryptophan + 0.12068 L-tyrosine + 0.025011 Undecaprenyl diphosphate + 0.090832 UTP + 0.35223 L-valine + 0.0030965 Zinc => 0.025011 Peptidoglycan polymer (n-1 subunits) + 40 ADP + 0.0030965 apoprotein + Produced biomass + 0.0030965 Cobinamide + 0.0030965 5,6-Dimethylbenzimidazole + 40 proton + 39.9969 hydrogenphosphate + 0.48461 Diphosphate | cytosol | - | - | -
NADH9: NADH dehydrogenase (demethylmenaquinone-8 & 0 protons) | 2-Demethylmenaquinone 8 + proton + Nicotinamide adenine dinucleotide - reduced => 2-Demethylmenaquinol 8 + Nicotinamide adenine dinucleotide | cytosol | 1.6.5.3 | ERR2221346.contigs.RAST.CDS.2174 or ERR2221346.contigs.RAST.CDS.1539 | -
TMAOR2: Trimethylamine N-oxide reductase (demethylmenaquinol 8) | 2-Demethylmenaquinol 8 + proton + Trimethylamine N-oxide => 2-Demethylmenaquinone 8 + Water + trimethylamine | cytosol | 1.6.6.9 | - | -

Genes: ERR2221346.contigs.RAST.CDS.1437, ERR2221346.contigs.RAST.CDS.1438, ERR2221346.contigs.RAST.CDS.1440, ERR2221346.contigs.RAST.CDS.1439, ERR2221346.contigs.RAST.CDS.1441, ERR2221346.contigs.RAST.CDS.2180, ERR2221346.contigs.RAST.CDS.2179, ERR2221346.contigs.RAST.CDS.2177, ERR2221346.contigs.RAST.CDS.2178, ERR2221346.contigs.RAST.CDS.2174, ERR2221346.contigs.RAST.CDS.1539